One subsystem of 78355.7 (emmamglass/ProbioticsAndWomensHealth), a genome-scale metabolic model of Streptomyces somaliensis: 9 reactions and 16 genes.
The model file names no subsystems; reactions are grouped by the subsystem or pathway that their identifiers have in BiGG, VMH, KEGG or MetaCyc, so a group may be only a fragment of its pathway.
Identifiers like mmar:MODMU_4837 are KEGG genes, often of other species, which seem to stand in for this genome's matching genes.

- Triglyceride + H2O ⇌ 1,2-Diacyl-sn-glycerol + Fatty acid + H+ in the cytosol. Triacylglycerol acylhydrolase (EC 3.1.1.3), encoded by mmar:MODMU_4837.
- D-Glyceraldehyde + H2O + NAD → Glycerate + NADH + 2 H+ in the cytosol. D-Glyceraldehyde:Nad+ Oxidoreductase (EC 1.2.1.3), encoded by sma:SAVERM_2579 or nml:Namu_1348 or srn:A4G23_00950 or srn:A4G23_03586 or srn:A4G23_03090.
- CoA + Triglyceride ⇌ 1,2-Diacyl-sn-glycerol + Acyl-CoA in the cytosol. Acyl-Coa:1,2-Diacyl-Sn-Glycerol O-Acyltransferase (EC 2.3.1.20), encoded by scy:SCATT_02520 or pmad:BAY61_19705 or nad:NCTC11293_04269.
- 1,2-Diacyl-sn-glycerol + ATP ⇌ 1,2-diacyl-sn-glycerol 3-phosphate + ADP + H+ in the cytosol. ATP:1,2-diacylglycerol 3-phosphotransferase (EC 2.7.1.107), encoded by apr:Apre_0330 or ati:AL072_01190.
- H2O + 1,2-Diacyl-sn-glycerol ⇌ Carboxylic acid + Glyceride + H+ in the cytosol. Diacylglycerol Acylhydrolase (EC 3.1.1.3, 3.1.1.79), encoded by mmar:MODMU_4837.
- H2O + Glyceride ⇌ Carboxylic acid + H+ + Glycerol in the cytosol. Monoacylglycerol Acylhydrolase (EC 3.1.1.23, 3.1.1.79), encoded by sok:D0B54_21455.
- ATP + Glycerol ⇌ ADP + H+ + Glycerol-3-phosphate in the cytosol. ATP:glycerol 3-phosphotransferase (EC 2.7.1.30), encoded by amyb:BKN51_16755.
- Glycerol-3-phosphate + H2O → Glycerol + Phosphate in the cytosol. Sn-Glycerol-3-Phosphate Phosphohydrolase (EC 3.1.3.21), encoded by bcl:ABC0854 or srn:A4G23_01015.
- 2,3-Di-O-acyl-1-O-(6-O-alpha-D-galactosyl-beta-D-galactosyl)-D- glycerol + H2O ⇌ MGDG + alpha-D-Galactose in the cytosol. Digalactosyl-diacylglycerol galactohydrolase (EC 3.2.1.22), encoded by ssx:SACTE_6011.

Genes: apr:Apre_0330, ati:AL072_01190, mmar:MODMU_4837, bcl:ABC0854, srn:A4G23_01015, sma:SAVERM_2579, nml:Namu_1348, srn:A4G23_00950, srn:A4G23_03586, srn:A4G23_03090, sok:D0B54_21455, scy:SCATT_02520, pmad:BAY61_19705, nad:NCTC11293_04269, amyb:BKN51_16755, ssx:SACTE_6011

Subsystem: Glycerolipid metabolism